A KEGG organism pathway
Organism: Odobenus rosmarus divergens (Pacific walrus) (Eukaryotes > Animals > Mammals > Carnivora)
Projected from a reference pathway through KEGG orthologs, so not all of it need apply to this organism.

[Interactions and regulation (reference wiring, genes placed by orthology)]
UDP-N-acetyl-alpha-D-glucosamine activates CAMK2G group (CAMK2G, CAMK2D, CAMK2A, CAMK2B), TNNI3 and PLN.
UDP-N-acetyl-alpha-D-glucosamine inhibits SP1.
CAMK2G group activates RYR2/101368222 [RYR2].
SP1 indirectly activates ATP2A2/ATP2A1/ATP2A3.
PRKCB indirectly activates NFKB1/RELA.
NFKB1/RELA induces expression of MMP2/MMP9, COL1A1 group (COL1A1, COL1A2, COL3A1, 105757317 [COL1A]) and TGFB1/TGFB2/TGFB3.
NFKB1/RELA indirectly activates AGT, REN and 101371490 [CMA1]/101371794 [CMA1].
[Protein]-N(epsilon)-(carboxymethyl)lysine/[Protein]-N(epsilon)-(carboxyethyl)lysine/[Protein]-pyrraline indirectly activates NFKB1/RELA.
[Protein]-N(epsilon)-(carboxymethyl)lysine/[Protein]-N(epsilon)-(carboxyethyl)lysine/[Protein]-pyrraline activates AGER.
AGER indirectly activates MAPK13 group (MAPK13, MAPK14, MAPK11, MAPK12), the complex of CYBB + 101364731 [CYBA] + NCF1 + NCF2 + RAC1/RAC2/101366544 [RAC1] + NCF4, NFKB1/RELA and MAPK10/MAPK8/MAPK9.
REN activates Angiotensin I.
Hydrogen peroxide/Superoxide indirectly activates NFKB1/RELA.
101371490 [CMA1]/101371794 [CMA1] activates Angiotensin II.
AGTR1 indirectly activates the complex of CYBB + 101364731 [CYBA] + NCF1 + NCF2 + RAC1/RAC2/101366544 [RAC1] + NCF4.
Fatty acid activates PPARA.
PPARA induces expression of CPT1B, PDK3/PDK2/PDK4 and CD36.
INS activates INSR.
INSR activates IRS1 by phosphorylation.
IRS1 has lost its interaction with PIK3CA group (PIK3CA, PIK3CB, PIK3CD, PIK3R1, PIK3R2, PIK3R3).
PIK3CA group has lost its interaction with Phosphatidylinositol-3,4,5-trisphosphate.
Phosphatidylinositol-3,4,5-trisphosphate activates AKT2/AKT3/AKT1.
AKT2/AKT3/AKT1 indirectly activates MTOR.
AKT2/AKT3/AKT1 activates TBC1D4 by phosphorylation.
AKT2/AKT3/AKT1 has lost its interaction with GSK3B.
GSK3B inhibits GYS2/GYS1 by phosphorylation.
GYS2/GYS1 activates Starch.
PTEN inhibits Phosphatidylinositol-3,4,5-trisphosphate by dephosphorylation.
N-Acylsphingosine activates PRKCA/PRKCD, PTPA, PPP1CB/PPP1CA/PPP1CC, CTSD and PRKCZ.
PRKCA/PRKCD inhibits IRS1 by phosphorylation.
PDK3/PDK2/PDK4 inhibits PDHA2/PDHA1/PDHB.
Hydrogen peroxide activates VDAC1 group (VDAC1, VDAC2, VDAC3, SLC25A31, SLC25A4, SLC25A6, PPIF, 101374369 [VDAC3], 101367537 [SLC25A4S], 101371414 [SLC25A4S], 101374224 [SLC25A4S]).
Hydrogen peroxide/Superoxide indirectly activates PRKCA/PRKCB/PRKCG.
PRKCA/PRKCB/PRKCG indirectly inhibits NOS3.
NOS3 activates Nitric oxide.
UDP-N-acetyl-alpha-D-glucosamine inhibits NOS3.
PARP1 inhibits GAPDH group (GAPDH, 101363102 [GAPDH], 101366299 [GAPDH], 101366853 [GAPDH], 101372056 [GAPDH], 101380793 [GAPDH], 101382994 [GAPDH], 101385013 [GAPDH]).
TGFB1/TGFB2/TGFB3 activates TGFBR1/TGFBR2.
TGFBR1/TGFBR2 activates SMAD2/SMAD3.
SMAD2/SMAD3 induces expression of TGFB1/TGFB2/TGFB3, COL1A1 group and MMP2/MMP9.
101377413 [ACE]/101382544 [ACE] activates Angiotensin II.
Angiotensin II activates AGTR1.
AGTR1 indirectly activates PLCB3 group (PLCB3, PLCB2, PLCB4, PLCB1).
D-Glucose indirectly activates PRKCB.
PRKCB indirectly activates TGFB1/TGFB2/TGFB3, COL1A1 group and MMP2/MMP9.
Diacylglycerol activates PLCB3 group and PRKCB.
D-Glucose indirectly inhibits G6PD.
G6PD has lost its interaction with NADPH.
GSR has lost its interaction with Glutathione.

[Genes]
G6PD (101384675): glucose-6-phosphate 1-dehydrogenase isoform X2 [K00036; EC 1.1.1.49, 1.1.1.363]
101363102: glyceraldehyde-3-phosphate dehydrogenase-like [K00134; EC 1.2.1.12]
GAPDH (101364556): glyceraldehyde-3-phosphate dehydrogenase [K00134; EC 1.2.1.12]
101366299: glyceraldehyde-3-phosphate dehydrogenase-like [K00134; EC 1.2.1.12]
101366853: glyceraldehyde-3-phosphate dehydrogenase-like [K00134; EC 1.2.1.12]
101372056: glyceraldehyde-3-phosphate dehydrogenase-like [K00134; EC 1.2.1.12]
101380793: glyceraldehyde-3-phosphate dehydrogenase-like [K00134; EC 1.2.1.12]
101382994: glyceraldehyde-3-phosphate dehydrogenase-like [K00134; EC 1.2.1.12]
101385013: glyceraldehyde-3-phosphate dehydrogenase-like [K00134; EC 1.2.1.12]
PDHA2 (101372425): pyruvate dehydrogenase E1 component subunit alpha, testis-specific form, mitochondrial isoform X1 [K00161; EC 1.2.4.1]
PDHA1 (101384711): pyruvate dehydrogenase E1 component subunit alpha, somatic form, mitochondrial isoform X1 [K00161; EC 1.2.4.1]
PDHB (101385341): pyruvate dehydrogenase E1 component subunit beta, mitochondrial isoform X1 [K00162; EC 1.2.4.1]
SDHA (101382073): succinate dehydrogenase [ubiquinone] flavoprotein subunit, mitochondrial isoform X3 [K00234; EC 1.3.5.1]
SDHB (101380075): succinate dehydrogenase [ubiquinone] iron-sulfur subunit, mitochondrial [K00235; EC 1.3.5.1]
SDHC (101369754): succinate dehydrogenase cytochrome b560 subunit, mitochondrial isoform X1 [K00236]
101372902: succinate dehydrogenase (ubiquinone) cytochrome b560 subunit [K00236]
SDHD (101369783): succinate dehydrogenase [ubiquinone] cytochrome b small subunit, mitochondrial [K00237]
GSR (101367775): glutathione reductase, mitochondrial isoform X1 [K00383; EC 1.8.1.7]
101381163: cytochrome b-c1 complex subunit Rieske, mitochondrial [K00411; EC 7.1.1.8]
101364292: cytochrome c1, heme protein, mitochondrial [K00413]
101374005: cytochrome b-c1 complex subunit 1, mitochondrial isoform X3 [K00414]
101363987: cytochrome b-c1 complex subunit 2, mitochondrial [K00415]
101372183: cytochrome b-c1 complex subunit 6, mitochondrial isoform X1 [K00416]
101377835: cytochrome b-c1 complex subunit 7 [K00417]
101386810: cytochrome b-c1 complex subunit 8 isoform X1 [K00418]
101377101: cytochrome b-c1 complex subunit 9 isoform X1 [K00419]
101371164: cytochrome b-c1 complex subunit 10 [K00420]
GYS2 (101368722): glycogen [starch] synthase, liver isoform X1 [K00693; EC 2.4.1.11]
GYS1 (101370584): glycogen [starch] synthase, muscle isoform X1 [K00693; EC 2.4.1.11]
GFPT1 (101364276): glutamine--fructose-6-phosphate aminotransferase [isomerizing] 1 isoform X1 [K00820; EC 2.6.1.16]
GFPT2 (101375890): glutamine--fructose-6-phosphate aminotransferase [isomerizing] 2 [K00820; EC 2.6.1.16]
PDK3 (101362728): pyruvate dehydrogenase kinase, isozyme 3 [K00898; EC 2.7.11.2]
PDK2 (101367021): pyruvate dehydrogenase kinase, isozyme 2 isoform X2 [K00898; EC 2.7.11.2]
PDK4 (101370661): pyruvate dehydrogenase kinase, isozyme 4 [K00898; EC 2.7.11.2]
PIK3CA (101370689): phosphatidylinositol 4,5-bisphosphate 3-kinase catalytic subunit alpha isoform [K00922; EC 2.7.1.153]
PIK3CB (101385241): phosphatidylinositol 4,5-bisphosphate 3-kinase catalytic subunit beta isoform isoform X1 [K00922; EC 2.7.1.153]
PIK3CD (101385267): phosphatidylinositol 4,5-bisphosphate 3-kinase catalytic subunit delta isoform [K00922; EC 2.7.1.153]
PTEN (101367385): phosphatidylinositol 3,4,5-trisphosphate 3-phosphatase and dual-specificity protein phosphatase PTEN [K01110; EC 3.1.3.16, 3.1.3.48, 3.1.3.67]
101377413: angiotensin-converting enzyme isoform X1 [K01283; EC 3.4.15.1]
101382544: angiotensin-converting enzyme-like [K01283; EC 3.4.15.1]
101371490: mast cell protease 4-like [K01329; EC 3.4.21.39]
101371794: chymase isoform X1 [K01329; EC 3.4.21.39]
CTSD (101381080): cathepsin D isoform X1 [K01379; EC 3.4.23.5]
REN (101380830): renin [K01380; EC 3.4.23.15]
MMP2 (101378425): 72 kDa type IV collagenase [K01398; EC 3.4.24.24]
MMP9 (101380511): matrix metalloproteinase-9 [K01403; EC 3.4.24.35]
ATP5PB (101376811): ATP synthase F(0) complex subunit B1, mitochondrial [K02127]
ATP5MC2 (101363343): ATP synthase F(0) complex subunit C2, mitochondrial isoform X2 [K02128]
ATP5MC3 (101374909): ATP synthase F(0) complex subunit C3, mitochondrial [K02128]
ATP5MC1 (101384384): ATP synthase F(0) complex subunit C1, mitochondrial isoform X1 [K02128]
101363511: ATP synthase-coupling factor 6, mitochondrial [K02131]
101368325: ATP synthase-coupling factor 6, mitochondrial-like [K02131]
101370140: ATP synthase-coupling factor 6, mitochondrial-like [K02131]
101370166: ATP synthase-coupling factor 6, mitochondrial-like [K02131]
ATP5PF (101378690): ATP synthase-coupling factor 6, mitochondrial isoform X1 [K02131]
101384422: ATP synthase-coupling factor 6, mitochondrial-like [K02131]
ATP5F1A (101379937): ATP synthase subunit alpha, mitochondrial isoform X1 [K02132]
ATP5F1B (101371290): ATP synthase subunit beta, mitochondrial [K02133; EC 7.1.2.2]
ATP5F1D (101375723): ATP synthase subunit delta, mitochondrial isoform X1 [K02134]
ATP5F1E (101366548): ATP synthase subunit epsilon, mitochondrial [K02135]
ATP5F1C (101383079): ATP synthase subunit gamma, mitochondrial isoform X1 [K02136]
ATP5PO (101383114): ATP synthase subunit O, mitochondrial isoform X1 [K02137]
ATP5PD (101366435): ATP synthase subunit d, mitochondrial isoform X2 [K02138]
101369445: ATP synthase subunit d, mitochondrial-like [K02138]
101376724: ATP synthase subunit d, mitochondrial-like isoform X2 [K02138]
101380146: cytochrome c oxidase subunit 4 isoform 2, mitochondrial [K02263]
101385433: cytochrome c oxidase subunit 4 isoform 1, mitochondrial [K02263]
101379645: cytochrome c oxidase subunit 5A, mitochondrial [K02264]
101378456: cytochrome c oxidase subunit 5B, mitochondrial [K02265]
101368213: cytochrome c oxidase subunit 6A1, mitochondrial [K02266]
101370880: cytochrome c oxidase subunit 6A2, mitochondrial [K02266]
101380265: cytochrome c oxidase subunit 6A1, mitochondrial [K02266]
101367693: cytochrome c oxidase subunit 6B1-like [K02267]
101374995: cytochrome c oxidase subunit 6B2 [K02267]
101378760: cytochrome c oxidase subunit 6B1-like [K02267]
101383067: cytochrome c oxidase subunit 6B1 [K02267]
101386797: cytochrome c oxidase subunit 6B1 [K02267]
101362231: cytochrome c oxidase subunit 6C [K02268]
101363251: cytochrome c oxidase subunit 6C [K02268]
101380418: cytochrome c oxidase subunit 6C-like [K02268]
101381368: cytochrome c oxidase subunit 6C [K02268]
COX7A2L (101370311): cytochrome c oxidase subunit 7A-related protein, mitochondrial [K02270]
101375046: cytochrome c oxidase subunit 7A1, mitochondrial [K02270]
101376242: cytochrome c oxidase subunit 7A2, mitochondrial [K02270]
101384189: cytochrome c oxidase subunit 7A1, mitochondrial [K02270]
101370574: cytochrome c oxidase subunit 7B, mitochondrial [K02271]
101371666: cytochrome c oxidase subunit 7B, mitochondrial-like [K02271]
101377905: cytochrome c oxidase subunit 7B, mitochondrial isoform X1 [K02271]
101383837: cytochrome c oxidase subunit 7B2, mitochondrial [K02271]
101364208: cytochrome c oxidase subunit 7C, mitochondrial [K02272]
101365445: cytochrome c oxidase subunit 7C, mitochondrial [K02272]
101382755: cytochrome c oxidase subunit 7C, mitochondrial [K02272]
101366998: cytochrome c oxidase subunit 8A, mitochondrial-like [K02273]
101371104: cytochrome c oxidase subunit 8B, mitochondrial-like [K02273]
101380734: cytochrome c oxidase subunit 8A, mitochondrial [K02273]
101381439: cytochrome c oxidase subunit 8A, mitochondrial-like [K02273]
101384211: cytochrome c oxidase subunit 8A, mitochondrial-like [K02273]
NFKB1 (101371488): nuclear factor NF-kappa-B p105 subunit isoform X1 [K02580]
PIK3R1 (101370100): phosphatidylinositol 3-kinase regulatory subunit alpha isoform X1 [K02649]
PIK3R2 (101371800): phosphatidylinositol 3-kinase regulatory subunit beta [K02649]
PIK3R3 (101374787): phosphatidylinositol 3-kinase regulatory subunit gamma [K02649]
PRKCA (101386060): protein kinase C alpha type [K02677; EC 2.7.11.13]
GSK3B (101365718): glycogen synthase kinase-3 beta isoform X1 [K03083; EC 2.7.11.26]
NDUFS1 (101369334): NADH-ubiquinone oxidoreductase 75 kDa subunit, mitochondrial isoform X1 [K03934; EC 7.1.1.2]
NDUFS2 (101367772): NADH dehydrogenase [ubiquinone] iron-sulfur protein 2, mitochondrial isoform X1 [K03935; EC 7.1.1.2]
NDUFS3 (101372668): NADH dehydrogenase [ubiquinone] iron-sulfur protein 3, mitochondrial [K03936; EC 7.1.1.2]
NDUFS4 (101378518): NADH dehydrogenase [ubiquinone] iron-sulfur protein 4, mitochondrial [K03937]
NDUFS5 (101368628): NADH dehydrogenase [ubiquinone] iron-sulfur protein 5 [K03938]
NDUFS6 (101362780): NADH dehydrogenase [ubiquinone] iron-sulfur protein 6, mitochondrial [K03939]
NDUFS7 (101373411): NADH dehydrogenase [ubiquinone] iron-sulfur protein 7, mitochondrial isoform X1 [K03940; EC 7.1.1.2]
NDUFS8 (101376384): NADH dehydrogenase [ubiquinone] iron-sulfur protein 8, mitochondrial [K03941; EC 7.1.1.2]
NDUFV1 (101378216): NADH dehydrogenase [ubiquinone] flavoprotein 1, mitochondrial isoform X1 [K03942; EC 7.1.1.2]
101372239: NADH dehydrogenase [ubiquinone] flavoprotein 2, mitochondrial-like [K03943; EC 7.1.1.2]
101376526: NADH dehydrogenase [ubiquinone] flavoprotein 2, mitochondrial-like [K03943; EC 7.1.1.2]
NDUFV2 (101379479): NADH dehydrogenase [ubiquinone] flavoprotein 2, mitochondrial [K03943; EC 7.1.1.2]
101380104: NADH dehydrogenase [ubiquinone] flavoprotein 2, mitochondrial-like [K03943; EC 7.1.1.2]
NDUFV3 (101363344): NADH dehydrogenase [ubiquinone] flavoprotein 3, mitochondrial isoform X1 [K03944]
NDUFA1 (101365928): NADH dehydrogenase [ubiquinone] 1 alpha subcomplex subunit 1 [K03945]
101369899: NADH dehydrogenase [ubiquinone] 1 alpha subcomplex subunit 1-like [K03945]
101385824: NADH dehydrogenase [ubiquinone] 1 alpha subcomplex subunit 1-like [K03945]
NDUFA2 (101376415): NADH dehydrogenase [ubiquinone] 1 alpha subcomplex subunit 2 [K03946]
NDUFA3 (101371724): NADH dehydrogenase [ubiquinone] 1 alpha subcomplex subunit 3 [K03947]
105758207: LOW QUALITY PROTEIN: NADH dehydrogenase [ubiquinone] 1 alpha subcomplex subunit 3-like [K03947]
COXFA4L2 (101377310): NADH dehydrogenase [ubiquinone] 1 alpha subcomplex subunit 4-like 2 isoform X2 [K03948]
COXFA4 (101382387): cytochrome c oxidase subunit NDUFA4 [K03948]
NDUFA5 (101363335): NADH dehydrogenase [ubiquinone] 1 alpha subcomplex subunit 5 isoform X1 [K03949]
101364725: NADH dehydrogenase [ubiquinone] 1 alpha subcomplex subunit 5 isoform X1 [K03949]
101364889: NADH dehydrogenase [ubiquinone] 1 alpha subcomplex subunit 5-like isoform X1 [K03949]
101377235: NADH dehydrogenase [ubiquinone] 1 alpha subcomplex subunit 5-like isoform X1 [K03949]
NDUFA6 (101380078): NADH dehydrogenase [ubiquinone] 1 alpha subcomplex subunit 6 isoform X1 [K03950]
NDUFA7 (101378881): LOW QUALITY PROTEIN: NADH dehydrogenase [ubiquinone] 1 alpha subcomplex subunit 7 [K03951]
NDUFA8 (101368566): NADH dehydrogenase [ubiquinone] 1 alpha subcomplex subunit 8 [K03952]
NDUFA9 (101376420): NADH dehydrogenase [ubiquinone] 1 alpha subcomplex subunit 9, mitochondrial [K03953]
NDUFA10 (101386581): NADH dehydrogenase [ubiquinone] 1 alpha subcomplex subunit 10, mitochondrial [K03954]
NDUFAB1 (101382523): acyl carrier protein, mitochondrial [K03955]
NDUFA11 (101365566): NADH dehydrogenase [ubiquinone] 1 alpha subcomplex subunit 11 [K03956]
NDUFB1 (101371446): LOW QUALITY PROTEIN: NADH dehydrogenase [ubiquinone] 1 beta subcomplex subunit 1 [K03957]
105757340: NADH dehydrogenase [ubiquinone] 1 beta subcomplex subunit 1 [K03957]
NDUFB2 (101376585): NADH dehydrogenase [ubiquinone] 1 beta subcomplex subunit 2, mitochondrial [K03958]
NDUFB3 (101367307): NADH dehydrogenase [ubiquinone] 1 beta subcomplex subunit 3 [K03959]
NDUFB4 (101368539): NADH dehydrogenase [ubiquinone] 1 beta subcomplex subunit 4 [K03960]
NDUFB5 (101367535): NADH dehydrogenase [ubiquinone] 1 beta subcomplex subunit 5, mitochondrial isoform X3 [K03961]
NDUFB6 (101384656): NADH dehydrogenase [ubiquinone] 1 beta subcomplex subunit 6 isoform X1 [K03962]
NDUFB7 (101386359): NADH dehydrogenase [ubiquinone] 1 beta subcomplex subunit 7 [K03963]
NDUFB8 (101366380): NADH dehydrogenase [ubiquinone] 1 beta subcomplex subunit 8, mitochondrial isoform X1 [K03964]
NDUFB9 (101385827): NADH dehydrogenase [ubiquinone] 1 beta subcomplex subunit 9 [K03965]
NDUFB10 (101369135): NADH dehydrogenase [ubiquinone] 1 beta subcomplex subunit 10 [K03966]
NDUFC1 (101367374): NADH dehydrogenase [ubiquinone] 1 subunit C1, mitochondrial [K03967]
101378304: NADH dehydrogenase [ubiquinone] 1 subunit C2 [K03968]
AGTR1 (101377034): type-1 angiotensin II receptor [K04166]
TGFBR2 (101364575): TGF-beta receptor type-2 [K04388; EC 2.7.11.30]
101366544: LOW QUALITY PROTEIN: ras-related C3 botulinum toxin substrate 1-like [K04392]
RAC1 (101378519): ras-related C3 botulinum toxin substrate 1 isoform X1 [K04392]
MAPK10 (101367488): mitogen-activated protein kinase 10 isoform X1 [K04440; EC 2.7.11.24]
MAPK8 (101374143): mitogen-activated protein kinase 8 isoform X3 [K04440; EC 2.7.11.24]
MAPK9 (101376185): mitogen-activated protein kinase 9 isoform X2 [K04440; EC 2.7.11.24]
MAPK13 (101377143): mitogen-activated protein kinase 13 isoform X1 [K04441; EC 2.7.11.24]
MAPK14 (101377430): mitogen-activated protein kinase 14 isoform X1 [K04441; EC 2.7.11.24]
MAPK11 (101382259): mitogen-activated protein kinase 11 isoform X1 [K04441; EC 2.7.11.24]
MAPK12 (101382558): mitogen-activated protein kinase 12 [K04441; EC 2.7.11.24]
AKT2 (101374757): RAC-beta serine/threonine-protein kinase isoform X1 [K04456; EC 2.7.11.1]
AKT3 (101382320): RAC-gamma serine/threonine-protein kinase isoform X1 [K04456; EC 2.7.11.1]
AKT1 (101383166): RAC-alpha serine/threonine-protein kinase isoform X1 [K04456; EC 2.7.11.1]
SMAD2 (101385419): mothers against decapentaplegic homolog 2 isoform X1 [K04500]
CAMK2G (101367567): calcium/calmodulin-dependent protein kinase type II subunit gamma isoform X2 [K04515; EC 2.7.11.17]
CAMK2D (101375584): calcium/calmodulin-dependent protein kinase type II subunit delta [K04515; EC 2.7.11.17]
CAMK2A (101375944): calcium/calmodulin-dependent protein kinase type II subunit alpha isoform X1 [K04515; EC 2.7.11.17]
CAMK2B (101384300): calcium/calmodulin-dependent protein kinase type II subunit beta isoform X1 [K04515; EC 2.7.11.17]
INS (101383590): insulin [K04526]
INSR (101363371): insulin receptor isoform X1 [K04527; EC 2.7.10.1]
TGFBR1 (101379465): TGF-beta receptor type-1 isoform X2 [K04674; EC 2.7.11.30]
SP1 (101367562): transcription factor Sp1 isoform X1 [K04684]
RELA (101381225): transcription factor p65 [K04735]
101368222: ryanodine receptor 2-like [K04962]
RYR2 (101372904): ryanodine receptor 2 [K04962]
PLN (101379994): cardiac phospholamban [K05852]
ATP2A2 (101365162): sarcoplasmic/endoplasmic reticulum calcium ATPase 2 isoform X2 [K05853; EC 7.2.2.10]
ATP2A1 (101375916): sarcoplasmic/endoplasmic reticulum calcium ATPase 1 isoform X1 [K05853; EC 7.2.2.10]
ATP2A3 (101384489): sarcoplasmic/endoplasmic reticulum calcium ATPase 3 isoform X1 [K05853; EC 7.2.2.10]
PLCB3 (101375710): 1-phosphatidylinositol 4,5-bisphosphate phosphodiesterase beta-3 isoform X1 [K05858; EC 3.1.4.11]
PLCB2 (101379806): 1-phosphatidylinositol 4,5-bisphosphate phosphodiesterase beta-2 [K05858; EC 3.1.4.11]
PLCB4 (101386162): 1-phosphatidylinositol 4,5-bisphosphate phosphodiesterase beta-4 isoform X2 [K05858; EC 3.1.4.11]
PLCB1 (101386750): 1-phosphatidylinositol 4,5-bisphosphate phosphodiesterase beta-1 isoform X1 [K05858; EC 3.1.4.11]
VDAC1 (101375766): voltage-dependent anion-selective channel protein 1 isoform X2 [K05862]
SLC25A31 (101366629): ADP/ATP translocase 4 [K05863]
101367537: solute carrier family 25 (mitochondrial adenine nucleotide translocator), member 4/5/6/31 [K05863]
101371414: solute carrier family 25 (mitochondrial adenine nucleotide translocator), member 4/5/6/31 [K05863]
SLC25A4 (101372733): ADP/ATP translocase 1 [K05863]
101374224: solute carrier family 25 (mitochondrial adenine nucleotide translocator), member 4/5/6/31 [K05863]
SLC25A6 (101384049): ADP/ATP translocase 3 [K05863]
PRKCD (101385728): protein kinase C delta type isoform X2 [K06068; EC 2.7.11.13]
COL1A1 (101368204): collagen alpha-1(I) chain [K06236]
COL1A2 (101374645): collagen alpha-2(I) chain [K06236]
105757317: mucin-1-like [K06236]
CD36 (101375419): platelet glycoprotein 4 isoform X1 [K06259]
PPP1CB (101372346): serine/threonine-protein phosphatase PP1-beta catalytic subunit isoform X1 [K06269; EC 3.1.3.16]
PPP1CA (101382867): serine/threonine-protein phosphatase PP1-alpha catalytic subunit isoform X1 [K06269; EC 3.1.3.16]
PPP1CC (101386053): serine/threonine-protein phosphatase PP1-gamma catalytic subunit isoform X1 [K06269; EC 3.1.3.16]
SLC2A4 (101373530): solute carrier family 2, facilitated glucose transporter member 4 [K07191]
MTOR (101363844): LOW QUALITY PROTEIN: serine/threonine-protein kinase mTOR [K07203; EC 2.7.11.1]
PPARA (101386061): peroxisome proliferator-activated receptor alpha [K07294]
SLC2A1 (101365014): solute carrier family 2, facilitated glucose transporter member 1 [K07299]
RAC2 (101385830): ras-related C3 botulinum toxin substrate 2 [K07860]
101364731: cytochrome b-245, alpha polypeptide [K08009]
NCF2 (101385575): neutrophil cytosol factor 2 isoform X1 [K08010]
NCF1 (101376795): neutrophil cytosol factor 1 [K08011]
NCF4 (101363941): neutrophil cytosol factor 4 [K08012]
CPT2 (101367746): carnitine O-palmitoyltransferase 2, mitochondrial [K08766; EC 2.3.1.21]
PPIF (101380401): peptidyl-prolyl cis-trans isomerase F, mitochondrial [K09565; EC 5.2.1.8]
AGT (101373565): angiotensinogen [K09821]
NDUFB11 (101368895): NADH dehydrogenase [ubiquinone] 1 beta subcomplex subunit 11, mitochondrial [K11351]
NDUFA12 (101370700): NADH dehydrogenase [ubiquinone] 1 alpha subcomplex subunit 12 isoform X1 [K11352]
NDUFA13 (101362452): NADH dehydrogenase [ubiquinone] 1 alpha subcomplex subunit 13 [K11353]
TNNI3 (101384802): troponin I, cardiac muscle [K12044]
NOS3 (101382350): nitric oxide synthase, endothelial isoform X2 [K13242; EC 1.14.13.39]
TGFB1 (101385166): transforming growth factor beta-1 [K13375]
TGFB2 (101380860): transforming growth factor beta-2 isoform X1 [K13376]
TGFB3 (101364584): transforming growth factor beta-3 [K13377]
VDAC2 (101374903): voltage-dependent anion-selective channel protein 2 isoform X1 [K15040]
VDAC3 (101374285): voltage-dependent anion-selective channel protein 3 isoform X2 [K15041]
101374369: voltage-dependent anion-selective channel protein 3-like [K15041]
IRS1 (101367978): insulin receptor substrate 1 [K16172]
PTPA (101378009): serine/threonine-protein phosphatase 2A activator isoform X1 [K17605]
TBC1D4 (101362215): TBC1 domain family member 4 isoform X1 [K17902]
PRKCZ (101380706): protein kinase C zeta type [K18952; EC 2.7.11.13]
CPT1B (101378588): carnitine O-palmitoyltransferase 1, muscle isoform isoform X1 [K19523; EC 2.3.1.21]
PRKCB (101380879): protein kinase C beta type isoform X1 [K19662; EC 2.7.11.13]
PRKCG (101363254): protein kinase C gamma type isoform X1 [K19663; EC 2.7.11.13]
COL3A1 (101372226): collagen alpha-1(III) chain [K19720]
AGER (101383547): advanced glycosylation end product-specific receptor isoform X1 [K19722]
CYBB (101379802): NADPH oxidase 2 [K21421; EC 1.-.-.-]
MPC1L (101365191): mitochondrial pyruvate carrier 1 [K22138]
MPC1 (101374592): mitochondrial pyruvate carrier 1 [K22138]
MPC2 (101379649): mitochondrial pyruvate carrier 2 [K22139]
SMAD3 (101367515): mothers against decapentaplegic homolog 3 [K23605]
PARP1 (101371045): poly [ADP-ribose] polymerase 1 [K24070; EC 2.4.2.30]

Name of this pathway: Diabetic cardiomyopathy - Odobenus rosmarus divergens (Pacific walrus)
KEGG pathway oro05415
Class: Human Diseases > Cardiovascular disease
